Pathway: Phenylalanine, tyrosine and tryptophan biosynthesis - Nitrogeniibacter mangrovi
KEGG pathway azq00400
Organism: Nitrogeniibacter mangrovi (Prokaryotes > Bacteria > Betaproteobacteria > Nitrogeniibacter)
Derived from the reference map by orthology, which does not show that the pathway is active here.
Class: Metabolism > Amino acid metabolism

Shikimate pathway, phosphoenolpyruvate + erythrose-4P => chorismate (module M00022, complete in this genome):
Step 1: Phosphoenolpyruvate + D-Erythrose 4-phosphate => 2-Dehydro-3-deoxy-D-arabino-heptonate 7-phosphate. Phosphoenolpyruvate + D-Erythrose 4-phosphate + H2O <=> 2-Dehydro-3-deoxy-D-arabino-heptonate 7-phosphate + Orthophosphate (R01826, EC 2.5.1.54). Catalysed by 3-deoxy-7-phosphoheptulonate synthase: aroG (G3580_06200), G3580_10195.
Step 2: 2-Dehydro-3-deoxy-D-arabino-heptonate 7-phosphate => 3-Dehydroquinate. 2-Dehydro-3-deoxy-D-arabino-heptonate 7-phosphate <=> 3-Dehydroquinate + Orthophosphate (R03083, EC 4.2.3.4). Catalysed by 3-dehydroquinate synthase: aroB (G3580_03555).
Step 3: 3-Dehydroquinate <=> 3-Dehydroshikimate. 3-Dehydroquinate <=> 3-Dehydroshikimate + H2O (R03084, EC 4.2.1.10). Catalysed by 3-dehydroquinate dehydratase II: aroQ (G3580_04785).
Step 4: 3-Dehydroshikimate <=> Shikimate. Shikimate + NADP+ <=> 3-Dehydroshikimate + NADPH + H+ (R02413, EC 1.1.1.25). Catalysed by shikimate dehydrogenase: aroE (G3580_04200).
Step 5: Shikimate => Shikimate 3-phosphate. ATP + Shikimate <=> ADP + Shikimate 3-phosphate (R02412, EC 2.7.1.71). Catalysed by shikimate kinase: G3580_03550.
Step 6: Shikimate 3-phosphate <=> 5-O-(1-Carboxyvinyl)-3-phosphoshikimate. Phosphoenolpyruvate + Shikimate 3-phosphate <=> Orthophosphate + 5-O-(1-Carboxyvinyl)-3-phosphoshikimate (R03460, EC 2.5.1.19). Catalysed by 3-phosphoshikimate 1-carboxyvinyltransferase: G3580_06850.
Step 7: 5-O-(1-Carboxyvinyl)-3-phosphoshikimate => Chorismate. 5-O-(1-Carboxyvinyl)-3-phosphoshikimate <=> Chorismate + Orthophosphate (R01714, EC 4.2.3.5). Catalysed by chorismate synthase: aroC (G3580_11440).

Tryptophan biosynthesis, chorismate => tryptophan (module M00023, complete in this genome):
Step 1: Chorismate => Anthranilate. Chorismate + Ammonia <=> Anthranilate + Pyruvate + H2O (R00985, EC 4.1.3.27). Catalysed by anthranilate synthase component I: G3580_05000; anthranilate synthase component II: G3580_05015. Alternatively: Chorismate + L-Glutamine <=> Anthranilate + Pyruvate + L-Glutamate (R00986, EC 4.1.3.27). Catalysed by anthranilate synthase component I: G3580_05000; anthranilate synthase component II: G3580_05015.
Step 2: Anthranilate <=> N-(5-Phospho-D-ribosyl)anthranilate. N-(5-Phospho-D-ribosyl)anthranilate + Diphosphate <=> Anthranilate + 5-Phospho-alpha-D-ribose 1-diphosphate (R01073, EC 2.4.2.18). Catalysed by anthranilate phosphoribosyltransferase: trpD (G3580_05020).
Step 3: N-(5-Phospho-D-ribosyl)anthranilate <=> 1-(2-Carboxyphenylamino)-1-deoxy-D-ribulose 5-phosphate (R03509, EC 5.3.1.24). Catalysed by phosphoribosylanthranilate isomerase: G3580_11385.
Step 4: 1-(2-Carboxyphenylamino)-1-deoxy-D-ribulose 5-phosphate <=> Indoleglycerol phosphate. 1-(2-Carboxyphenylamino)-1-deoxy-D-ribulose 5-phosphate <=> Indoleglycerol phosphate + CO2 + H2O (R03508, EC 4.1.1.48). Catalysed by indole-3-glycerol phosphate synthase: trpC (G3580_05025).
Step 5: Indoleglycerol phosphate <=> L-Tryptophan. L-Serine + Indoleglycerol phosphate <=> L-Tryptophan + D-Glyceraldehyde 3-phosphate + H2O (R02722, EC 4.2.1.20). Catalysed by tryptophan synthase alpha chain: G3580_11375; tryptophan synthase beta chain: trpB (G3580_11380), trpB (G3580_14165).

Phenylalanine biosynthesis, chorismate => phenylpyruvate => phenylalanine (module M00024, complete in this genome):
Step 1: Chorismate <=> Prephenate (R01715, EC 5.4.99.5). Catalysed by chorismate mutase / prephenate dehydratase: pheA (G3580_06835).
Step 2: Prephenate => Phenylpyruvate. Prephenate <=> Phenylpyruvate + H2O + CO2 (R01373, EC 4.2.1.51). Catalysed by chorismate mutase / prephenate dehydratase: pheA.
Step 3: Phenylpyruvate <=> L-Phenylalanine. L-Phenylalanine + 2-Oxoglutarate <=> Phenylpyruvate + L-Glutamate (R00694, EC 2.6.1.57, 2.6.1.9). Catalysed by histidinol-phosphate aminotransferase: G3580_06840, G3580_14790; aromatic-amino-acid transaminase: G3580_08875.

Tyrosine biosynthesis, chorismate => HPP => tyrosine (module M00025, complete in this genome):
Step 1: Chorismate <=> Prephenate. Reaction R01715 (pheA), as in step 1 of module M00024.
Step 2: Prephenate <=> 3-(4-Hydroxyphenyl)pyruvate. Prephenate + NAD+ <=> 3-(4-Hydroxyphenyl)pyruvate + CO2 + NADH + H+ (R01728, EC 1.3.1.12). Catalysed by prephenate dehydrogenase: G3580_06845.
Step 3: 3-(4-Hydroxyphenyl)pyruvate <=> L-Tyrosine. L-Tyrosine + 2-Oxoglutarate <=> 3-(4-Hydroxyphenyl)pyruvate + L-Glutamate (R00734, EC 2.6.1.57, 2.6.1.9). Catalysed by histidinol-phosphate aminotransferase: G3580_06840, G3580_14790; aromatic-amino-acid transaminase: G3580_08875.

Further reactions:
Prephenate => L-Arogenate. Oxaloacetate + L-Arogenate <=> L-Aspartate + Prephenate (R01731, EC 2.6.1.57). Catalysed by aromatic-amino-acid transaminase: G3580_08875.
L-Arogenate => L-Phenylalanine. L-Arogenate <=> L-Phenylalanine + H2O + CO2 (R00691, EC 4.2.1.51). Catalysed by chorismate mutase / prephenate dehydratase: pheA.
Chorismate => 3-Hydroxybenzoate. Chorismate <=> 3-Hydroxybenzoate + Pyruvate (R10597, EC 4.1.3.45). Catalysed by chorismate lyase / 3-hydroxybenzoate synthase: G3580_01750.
Indoleglycerol phosphate <=> Indole. Indoleglycerol phosphate <=> Indole + D-Glyceraldehyde 3-phosphate (R02340, EC 4.2.1.20). Catalysed by tryptophan synthase alpha chain: G3580_11375; tryptophan synthase beta chain: trpB.
Indole => L-Tryptophan. L-Serine + Indole <=> L-Tryptophan + H2O (R00674, EC 4.2.1.20). Catalysed by tryptophan synthase alpha chain: G3580_11375; tryptophan synthase beta chain: trpB.

Modules complete in this genome:
Shikimate pathway, phosphoenolpyruvate + erythrose-4P => chorismate (M00022)
Tryptophan biosynthesis, chorismate => tryptophan (M00023)
Phenylalanine biosynthesis, chorismate => phenylpyruvate => phenylalanine (M00024)
Tyrosine biosynthesis, chorismate => HPP => tyrosine (M00025)
